Organism: Mus musculus (translated from human by orthology)

Regulation collected from pathway and interaction resources:
Binding partners, no direction known: Ociad1 [HINT, HuRI, IntAct; PMID 33961781, 32296183]; Slc30a2 [HINT, IntAct; PMID 25657003, 26728129]; Slc30a4 [HINT, IntAct; PMID 25657003, 26728129]

Target: Slc30a3
Identifier: P97441
Protein name: Probable proton-coupled zinc antiporter SLC30A3